Cell wall polysaccharide biosynthesis in Gordonia hirsuta DSM 44140 = NBRC 16056

Class: Cell wall biogenesis. Proteins placed by automatic annotation (unreviewed entries).

Other members. Genes: aftA (GOHSU_55_00200, L7LCK7)
